Organism: Candidatus Nanopelagicus abundans. Proteins placed by automatic annotation (unreviewed entries).

Sub-pathway: (4-hydroxyphenyl)pyruvate from prephenate (NAD(+) route)
Step 1 of 1: prephenate dehydrogenase (EC 1.3.1.12). Genes: B1sIIB91_03085 (A0A249L4P2)
  prephenate + NAD(+) = 3-(4-hydroxyphenyl)pyruvate + CO2 + NADH [RHEA:13869]

Pathway: L-tyrosine biosynthesis (amino-acid biosynthesis) in Candidatus Nanopelagicus abundans.
